Pathway: Sulfur metabolism - Methylocapsa polymorpha
KEGG pathway mpol00920
Organism: Methylocapsa polymorpha (Prokaryotes > Bacteria > Alphaproteobacteria > Methylocapsa)
Genes are placed on KEGG's reference pathway by orthology. The organism may not use every step.
Class: Metabolism > Energy metabolism

Assimilatory sulfate reduction, sulfate => H2S (module M00176, complete in this genome):
(1) Sulfate <=> Adenylyl sulfate. ATP + Sulfate <=> Diphosphate + Adenylyl sulfate (R00529, EC 2.7.7.4). Catalysed by bifunctional enzyme CysN/CysC: cysN (RZS28_08335); sulfate adenylyltransferase subunit 2: cysD (RZS28_08340).
(2) Adenylyl sulfate => 3'-Phosphoadenylyl sulfate. ATP + Adenylyl sulfate <=> ADP + 3'-Phosphoadenylyl sulfate (R00509, EC 2.7.1.25). Catalysed by bifunctional enzyme CysN/CysC: cysN.
(3) 3'-Phosphoadenylyl sulfate => Sulfite. Thioredoxin + 3'-Phosphoadenylyl sulfate <=> Thioredoxin disulfide + Sulfite + Adenosine 3',5'-bisphosphate (R02021, EC 1.8.4.8). Catalysed by phosphoadenosine phosphosulfate reductase: RZS28_01445.
(4) Sulfite <=> Hydrogen sulfide. Hydrogen sulfide + 3 NADP+ + 3 H2O <=> Sulfite + 3 NADPH + 3 H+ (R00858, EC 1.8.1.2). Catalysed by sulfite reductase (NADPH) flavoprotein alpha-component: RZS28_07050; sulfite reductase (NADPH) hemoprotein beta-component: RZS28_01440.

Further reactions:
* 3-(Methylthio)propanoyl-CoA => 3-(Methylthio)acryloyl-CoA. 3-(Methylthio)propanoyl-CoA + Acceptor <=> 3-(Methylthio)acryloyl-CoA + Reduced acceptor (R11130, EC 1.3.99.41). Catalysed by 3-(methylsulfanyl)propanoyl-CoA dehydrogenase: RZS28_00470, RZS28_17405.
* L-Serine => O-Acetyl-L-serine. L-Serine + Acetyl-CoA <=> O-Acetyl-L-serine + CoA (R00586, EC 2.3.1.30). Catalysed by serine O-acetyltransferase: epsC (RZS28_05605), cysE (RZS28_12755), epsC (RZS28_14200), cysE (RZS28_15695).
* Thiosulfate => Tetrathionate. 2 Thiosulfate + 2 Ferricytochrome c <=> Tetrathionate + 2 Ferrocytochrome c (R00029, EC 1.8.2.2). Catalysed by thiosulfate dehydrogenase: RZS28_01560.
* Thiosulfate => Sulfate. Thiosulfate + 5 H2O + 8 Ferricytochrome c <=> 2 Sulfate + 8 Ferrocytochrome c + 10 H+ (R10151). Catalysed by sulfane dehydrogenase subunit SoxC: soxC (RZS28_09860); sulfur-oxidizing protein SoxY: RZS28_15720; S-disulfanyl-L-cysteine oxidoreductase SoxD: RZS28_09865.
* 3'-Phosphoadenylyl sulfate => Adenylyl sulfate. 3'-Phosphoadenylyl sulfate + H2O <=> Adenylyl sulfate + Orthophosphate (R00508, EC 3.1.3.7). Catalysed by 3'(2'), 5'-bisphosphate nucleotidase: cysQ (RZS28_13640).
* O-Succinyl-L-homoserine + Hydrogen sulfide => Succinate + L-Homocysteine. O-Succinyl-L-homoserine + Hydrogen sulfide <=> L-Homocysteine + Succinate (R01288, EC 2.5.1.-). Catalysed by O-succinylhomoserine sulfhydrylase: RZS28_14855.
* Hydrogen sulfide => Polysulfide. n Hydrogen sulfide + n Quinone <=> Polysulfide + n Hydroquinone (R10152, EC 1.8.5.4). Catalysed by sulfide:quinone oxidoreductase: RZS28_03460.
* Methanethiol => Hydrogen sulfide. Methanethiol + Oxygen + H2O <=> Hydrogen sulfide + Formaldehyde + Hydrogen peroxide (R01851, EC 1.8.3.4). Catalysed by methanethiol oxidase: RZS28_06760.
* Thiosulfate => Sulfite. Thiosulfate + Cyanide ion <=> Sulfite + Thiocyanate (R01931, EC 2.8.1.1). Catalysed by thiosulfate/3-mercaptopyruvate sulfurtransferase: sseA (RZS28_17585).
* L-Homoserine => O-Succinyl-L-homoserine. Succinyl-CoA + L-Homoserine <=> CoA + O-Succinyl-L-homoserine (R01777, EC 2.3.1.46). Catalysed by homoserine O-acetyltransferase/O-succinyltransferase: RZS28_09775, RZS28_14805.
* Methanesulfonic acid => Sulfite. Methanesulfonic acid + NADH + H+ + Oxygen <=> Formaldehyde + NAD+ + Sulfite + H2O (R09513, EC 1.14.13.111). Catalysed by toluene monooxygenase system ferredoxin subunit: RZS28_02420.

Other genes on the map:
* RZS28_10705: sulfate ABC transporter substrate-binding protein [K23163]
* RZS28_14555: sulfate ABC transporter substrate-binding protein [K23163]
* cysT (RZS28_01430): (GenBank) sulfate ABC transporter permease subunit CysT [K02046]
* cysW (RZS28_01425): (GenBank) sulfate ABC transporter permease subunit CysW [K02047]
* RZS28_01420: sulfate/molybdate ABC transporter ATP-binding protein [K02045; EC 7.3.2.3]
* RZS28_09605: aliphatic sulfonate ABC transporter substrate-binding protein [K15553]
* RZS28_13070: ABC transporter permease subunit [K15554]
* cysK (RZS28_14195): (GenBank) cysteine synthase
* cysK (RZS28_15680): (GenBank) cysteine synthase
* RZS28_16910: cysteine synthase

Modules complete in this genome:
* Cysteine biosynthesis, serine => cysteine (M00021)
* Assimilatory sulfate reduction, sulfate => H2S (M00176)
